# Lj6g3v0841450 targets (part 1 of 2)

Organism: Lotus japonicus
Source: PlantRegMap
Method: promoter motif matches that lie in conserved elements or pass the FunTFBS conservation filter

Targets with a functional binding site (FunTFBS) (1119):
Lj0g3v0001759, Lj0g3v0001839, Lj0g3v0002669, Lj0g3v0002679, Lj0g3v0002939, Lj0g3v0003499, Lj0g3v0006089, Lj0g3v0006149, Lj0g3v0006209, Lj0g3v0006219, Lj0g3v0009749, Lj0g3v0009769, Lj0g3v0011259, Lj0g3v0012159, Lj0g3v0013109, Lj0g3v0013859, Lj0g3v0014469, Lj0g3v0014569, Lj0g3v0015189, Lj0g3v0015199, Lj0g3v0015429, Lj0g3v0015439, Lj0g3v0015799, Lj0g3v0016309, Lj0g3v0016479,
Lj0g3v0017789, Lj0g3v0018969, Lj0g3v0019819, Lj0g3v0019929, Lj0g3v0020069, Lj0g3v0020099, Lj0g3v0021359, Lj0g3v0023079, Lj0g3v0023109, Lj0g3v0023589, Lj0g3v0026939, Lj0g3v0027019, Lj0g3v0027039, Lj0g3v0027049, Lj0g3v0032509, Lj0g3v0032689, Lj0g3v0033479, Lj0g3v0033739, Lj0g3v0033749, Lj0g3v0034389, Lj0g3v0034979, Lj0g3v0035769, Lj0g3v0035779, Lj0g3v0035829, Lj0g3v0036499,
Lj0g3v0036869, Lj0g3v0037179, Lj0g3v0037209, Lj0g3v0038989, Lj0g3v0039249, Lj0g3v0039769, Lj0g3v0039779, Lj0g3v0039819, Lj0g3v0040559, Lj0g3v0040679, Lj0g3v0041079, Lj0g3v0042149, Lj0g3v0042969, Lj0g3v0042999, Lj0g3v0043349, Lj0g3v0047659, Lj0g3v0047669, Lj0g3v0048939, Lj0g3v0049239, Lj0g3v0050469, Lj0g3v0050619, Lj0g3v0055379, Lj0g3v0055389, Lj0g3v0055709, Lj0g3v0056249,
Lj0g3v0057409, Lj0g3v0057639, Lj0g3v0058519, Lj0g3v0058949, Lj0g3v0059359, Lj0g3v0060029, Lj0g3v0060179, Lj0g3v0060639, Lj0g3v0060649, Lj0g3v0060729, Lj0g3v0060919, Lj0g3v0061189, Lj0g3v0061199, Lj0g3v0061279, Lj0g3v0061399, Lj0g3v0061429, Lj0g3v0061489, Lj0g3v0062149, Lj0g3v0064659, Lj0g3v0067949, Lj0g3v0068459, Lj0g3v0070239, Lj0g3v0071089, Lj0g3v0073759, Lj0g3v0073769,
Lj0g3v0074219, Lj0g3v0074499, Lj0g3v0075429, Lj0g3v0075439, Lj0g3v0077199, Lj0g3v0077269, Lj0g3v0077449, Lj0g3v0078249, Lj0g3v0078879, Lj0g3v0079129, Lj0g3v0080509, Lj0g3v0081169, Lj0g3v0081499, Lj0g3v0081959, Lj0g3v0082469, Lj0g3v0082609, Lj0g3v0082759, Lj0g3v0082769, Lj0g3v0082919, Lj0g3v0082929, Lj0g3v0083789, Lj0g3v0083799, Lj0g3v0084469, Lj0g3v0084739, Lj0g3v0086829,
Lj0g3v0090769, Lj0g3v0090829, Lj0g3v0091229, Lj0g3v0092259, Lj0g3v0092349, Lj0g3v0092809, Lj0g3v0093779, Lj0g3v0095589, Lj0g3v0096739, Lj0g3v0096819, Lj0g3v0097509, Lj0g3v0097639, Lj0g3v0097779, Lj0g3v0098349, Lj0g3v0098509, Lj0g3v0100669, Lj0g3v0102749, Lj0g3v0105109, Lj0g3v0105119, Lj0g3v0106259, Lj0g3v0106269, Lj0g3v0106289, Lj0g3v0108179, Lj0g3v0109549, Lj0g3v0111449,
Lj0g3v0111459, Lj0g3v0111739, Lj0g3v0111749, Lj0g3v0112739, Lj0g3v0112899, Lj0g3v0113689, Lj0g3v0113699, Lj0g3v0114249, Lj0g3v0116309, Lj0g3v0121149, Lj0g3v0121509, Lj0g3v0122019, Lj0g3v0123739, Lj0g3v0124719, Lj0g3v0124799, Lj0g3v0124849, Lj0g3v0124859, Lj0g3v0124949, Lj0g3v0125079, Lj0g3v0125619, Lj0g3v0127829, Lj0g3v0129139, Lj0g3v0131259, Lj0g3v0133039, Lj0g3v0134359,
Lj0g3v0137319, Lj0g3v0137569, Lj0g3v0138419, Lj0g3v0138429, Lj0g3v0139049, Lj0g3v0139209, Lj0g3v0141009, Lj0g3v0141369, Lj0g3v0141409, Lj0g3v0141519, Lj0g3v0141809, Lj0g3v0143429, Lj0g3v0145729, Lj0g3v0146759, Lj0g3v0150269, Lj0g3v0150309, Lj0g3v0151749, Lj0g3v0152329, Lj0g3v0152339, Lj0g3v0152979, Lj0g3v0153059, Lj0g3v0153229, Lj0g3v0154659, Lj0g3v0155229, Lj0g3v0155689,
Lj0g3v0155699, Lj0g3v0155749, Lj0g3v0156599, Lj0g3v0156859, Lj0g3v0156999, Lj0g3v0157379, Lj0g3v0158859, Lj0g3v0159569, Lj0g3v0159609, Lj0g3v0160119, Lj0g3v0160149, Lj0g3v0160199, Lj0g3v0161039, Lj0g3v0164209, Lj0g3v0165709, Lj0g3v0165959, Lj0g3v0167179, Lj0g3v0167209, Lj0g3v0167389, Lj0g3v0167749, Lj0g3v0168629, Lj0g3v0172879, Lj0g3v0172889, Lj0g3v0173009, Lj0g3v0173769,
Lj0g3v0173989, Lj0g3v0174029, Lj0g3v0176849, Lj0g3v0179039, Lj0g3v0179449, Lj0g3v0179469, Lj0g3v0179829, Lj0g3v0180499, Lj0g3v0181099, Lj0g3v0185099, Lj0g3v0185179, Lj0g3v0186079, Lj0g3v0186209, Lj0g3v0187929, Lj0g3v0188179, Lj0g3v0189369, Lj0g3v0189389, Lj0g3v0189399, Lj0g3v0190019, Lj0g3v0192629, Lj0g3v0193229, Lj0g3v0193909, Lj0g3v0194719, Lj0g3v0196689, Lj0g3v0198709,
Lj0g3v0199279, Lj0g3v0200339, Lj0g3v0200359, Lj0g3v0200749, Lj0g3v0200959, Lj0g3v0201129, Lj0g3v0201419, Lj0g3v0201749, Lj0g3v0202139, Lj0g3v0203459, Lj0g3v0204689, Lj0g3v0204699, Lj0g3v0207729, Lj0g3v0207739, Lj0g3v0208119, Lj0g3v0208129, Lj0g3v0210149, Lj0g3v0212999, Lj0g3v0217649, Lj0g3v0219069, Lj0g3v0220119, Lj0g3v0221169, Lj0g3v0221949, Lj0g3v0221979, Lj0g3v0222759,
Lj0g3v0225359, Lj0g3v0225559, Lj0g3v0226279, Lj0g3v0226339, Lj0g3v0226349, Lj0g3v0227039, Lj0g3v0227459, Lj0g3v0227629, Lj0g3v0228199, Lj0g3v0229159, Lj0g3v0229169, Lj0g3v0229239, Lj0g3v0229289, Lj0g3v0229299, Lj0g3v0230059, Lj0g3v0234659, Lj0g3v0235009, Lj0g3v0236009, Lj0g3v0236459, Lj0g3v0237109, Lj0g3v0237369, Lj0g3v0239669, Lj0g3v0241109, Lj0g3v0241169, Lj0g3v0241179,
Lj0g3v0241189, Lj0g3v0241219, Lj0g3v0241229, Lj0g3v0241249, Lj0g3v0241269, Lj0g3v0242549, Lj0g3v0243259, Lj0g3v0243669, Lj0g3v0244989, Lj0g3v0246529, Lj0g3v0247809, Lj0g3v0248999, Lj0g3v0249009, Lj0g3v0249429, Lj0g3v0249439, Lj0g3v0250139, Lj0g3v0250209, Lj0g3v0251289, Lj0g3v0251589, Lj0g3v0252999, Lj0g3v0253929, Lj0g3v0256039, Lj0g3v0257449, Lj0g3v0258449, Lj0g3v0258689,
Lj0g3v0258779, Lj0g3v0258859, Lj0g3v0259589, Lj0g3v0259599, Lj0g3v0260529, Lj0g3v0261649, Lj0g3v0263649, Lj0g3v0265229, Lj0g3v0265239, Lj0g3v0266449, Lj0g3v0267039, Lj0g3v0267189, Lj0g3v0271889, Lj0g3v0275199, Lj0g3v0276469, Lj0g3v0279309, Lj0g3v0280089, Lj0g3v0281109, Lj0g3v0281289, Lj0g3v0281769, Lj0g3v0281969, Lj0g3v0284179, Lj0g3v0285129, Lj0g3v0286689, Lj0g3v0288419,
Lj0g3v0289869, Lj0g3v0291769, Lj0g3v0292889, Lj0g3v0293269, Lj0g3v0293639, Lj0g3v0294259, Lj0g3v0295429, Lj0g3v0297319, Lj0g3v0299049, Lj0g3v0299059, Lj0g3v0300739, Lj0g3v0302409, Lj0g3v0303629, Lj0g3v0306019, Lj0g3v0307339, Lj0g3v0307739, Lj0g3v0307829, Lj0g3v0308069, Lj0g3v0308819, Lj0g3v0309239, Lj0g3v0309509, Lj0g3v0310129, Lj0g3v0310339, Lj0g3v0310349, Lj0g3v0310409,
Lj0g3v0310919, Lj0g3v0311649, Lj0g3v0312079, Lj0g3v0312699, Lj0g3v0313119, Lj0g3v0315129, Lj0g3v0315209, Lj0g3v0315729, Lj0g3v0316139, Lj0g3v0316189, Lj0g3v0316279, Lj0g3v0316519, Lj0g3v0316709, Lj0g3v0317069, Lj0g3v0317469, Lj0g3v0320159, Lj0g3v0320259, Lj0g3v0321809, Lj0g3v0323539, Lj0g3v0325039, Lj0g3v0325049, Lj0g3v0325069, Lj0g3v0325079, Lj0g3v0325969, Lj0g3v0326479,
Lj0g3v0327529, Lj0g3v0328319, Lj0g3v0328329, Lj0g3v0328859, Lj0g3v0329459, Lj0g3v0329499, Lj0g3v0330199, Lj0g3v0331349, Lj0g3v0331549, Lj0g3v0331579, Lj0g3v0332359, Lj0g3v0335299, Lj0g3v0335779, Lj0g3v0336089, Lj0g3v0338769, Lj0g3v0339159, Lj0g3v0339509, Lj0g3v0342359, Lj0g3v0343629, Lj0g3v0343849, Lj0g3v0345009, Lj0g3v0345699, Lj0g3v0347659, Lj0g3v0348249, Lj0g3v0350139,
Lj0g3v0351259, Lj0g3v0352859, Lj0g3v0354799, Lj0g3v0355369, Lj0g3v0355479, Lj0g3v0355579, Lj0g3v0355719, Lj0g3v0355839, Lj0g3v0357619, Lj0g3v0358749, Lj0g3v0359749, Lj0g3v0359979, Lj0g3v0361319, Lj0g3v0361509, Lj0g3v0362869, Lj0g3v0362879, Lj0g3v0363709, Lj1g3v0013230, Lj1g3v0037710, Lj1g3v0047810, Lj1g3v0112640, Lj1g3v0162590, Lj1g3v0177810, Lj1g3v0244420, Lj1g3v0244580,
Lj1g3v0263090, Lj1g3v0265410, Lj1g3v0395890, Lj1g3v0411360, Lj1g3v0411370, Lj1g3v0415180, Lj1g3v0415330, Lj1g3v0415700, Lj1g3v0415710, Lj1g3v0416200, Lj1g3v0488860, Lj1g3v0514170, Lj1g3v0526680, Lj1g3v0569170, Lj1g3v0579490, Lj1g3v0579500, Lj1g3v0579520, Lj1g3v0579730, Lj1g3v0589790, Lj1g3v0593730, Lj1g3v0786130, Lj1g3v0811870, Lj1g3v0827060, Lj1g3v0841180, Lj1g3v0841440,
Lj1g3v0841450, Lj1g3v0841460, Lj1g3v0913110, Lj1g3v0913130, Lj1g3v0913240, Lj1g3v0984310, Lj1g3v0984620, Lj1g3v1079490, Lj1g3v1079500, Lj1g3v1091130, Lj1g3v1134010, Lj1g3v1134050, Lj1g3v1218990, Lj1g3v1289040, Lj1g3v1318140, Lj1g3v1318160, Lj1g3v1387020, Lj1g3v1442550, Lj1g3v1442570, Lj1g3v1515830, Lj1g3v1527410, Lj1g3v1599140, Lj1g3v1637530, Lj1g3v1698910, Lj1g3v1698920,
Lj1g3v1785880, Lj1g3v1786110, Lj1g3v1788280, Lj1g3v1816560, Lj1g3v2068670, Lj1g3v2068720, Lj1g3v2093220, Lj1g3v2093230, Lj1g3v2125940, Lj1g3v2156570, Lj1g3v2267200, Lj1g3v2298630, Lj1g3v2299650, Lj1g3v2299660, Lj1g3v2372360, Lj1g3v2392250, Lj1g3v2392260, Lj1g3v2535000, Lj1g3v2535010, Lj1g3v2536130, Lj1g3v2580720, Lj1g3v2611620, Lj1g3v2611670, Lj1g3v2624820, Lj1g3v2634050,
Lj1g3v2682540, Lj1g3v2809410, Lj1g3v2822810, Lj1g3v2822820, Lj1g3v2838140, Lj1g3v2897300, Lj1g3v2908510, Lj1g3v2908520, Lj1g3v2938560, Lj1g3v2942100, Lj1g3v3182370, Lj1g3v3218010, Lj1g3v3231370.4, Lj1g3v3317330, Lj1g3v3329320, Lj1g3v3330260, Lj1g3v3330570, Lj1g3v3330620, Lj1g3v3330640, Lj1g3v3330650, Lj1g3v3381020, Lj1g3v3381030, Lj1g3v3381160, Lj1g3v3381170, Lj1g3v3381430,
Lj1g3v3390130, Lj1g3v3404420, Lj1g3v3404510, Lj1g3v3441220, Lj1g3v3457460, Lj1g3v3462890, Lj1g3v3465980, Lj1g3v3477180, Lj1g3v3477190, Lj1g3v3541590, Lj1g3v3556870, Lj1g3v3690310, Lj1g3v3704930, Lj1g3v3750620, Lj1g3v3754810, Lj1g3v3833740, Lj1g3v3834190, Lj1g3v3846920, Lj1g3v3975060, Lj1g3v3975120, Lj1g3v3975640, Lj1g3v3975650, Lj1g3v4069370, Lj1g3v4154930, Lj1g3v4156000,
Lj1g3v4156070, Lj1g3v4181240, Lj1g3v4202410, Lj1g3v4315300, Lj1g3v4317540, Lj1g3v4407610, Lj1g3v4434350, Lj1g3v4435500, Lj1g3v4435510, Lj1g3v4446650, Lj1g3v4447000, Lj1g3v4515930, Lj1g3v4528730, Lj1g3v4565000, Lj1g3v4578440, Lj1g3v4578470, Lj1g3v4691490, Lj1g3v4694360, Lj1g3v4697570, Lj1g3v4727870, Lj1g3v4729180, Lj1g3v4753140, Lj1g3v4764230, Lj1g3v4764370, Lj1g3v4765000,
Lj1g3v4807640, Lj1g3v4831810, Lj1g3v4831820, Lj1g3v4834120, Lj1g3v4895930, Lj1g3v4901100, Lj1g3v4919990, Lj1g3v4920000, Lj1g3v4920010, Lj1g3v4955460, Lj1g3v4998370, Lj1g3v5010650, Lj1g3v5060420, Lj1g3v5062370, Lj1g3v5062500, Lj1g3v5062640, Lj2g3v0027980, Lj2g3v0039080, Lj2g3v0040560, Lj2g3v0040570, Lj2g3v0075260, Lj2g3v0077680, Lj2g3v0091170, Lj2g3v0091180, Lj2g3v0136420,
Lj2g3v0167110, Lj2g3v0264030, Lj2g3v0276740, Lj2g3v0342790, Lj2g3v0360370, Lj2g3v0415220, Lj2g3v0415300, Lj2g3v0435600, Lj2g3v0522200, Lj2g3v0550000, Lj2g3v0604130, Lj2g3v0609590, Lj2g3v0621600, Lj2g3v0621620, Lj2g3v0632000, Lj2g3v0632010, Lj2g3v0632220, Lj2g3v0632680, Lj2g3v0634980, Lj2g3v0635220, Lj2g3v0635260, Lj2g3v0635530, Lj2g3v0636500, Lj2g3v0636910, Lj2g3v0661550,
Lj2g3v0661600, Lj2g3v0694710, Lj2g3v0740630, Lj2g3v0777240, Lj2g3v0782680, Lj2g3v0824680, Lj2g3v0914630, Lj2g3v0921510, Lj2g3v1012820, Lj2g3v1012830, Lj2g3v1022760, Lj2g3v1024230, Lj2g3v1024250, Lj2g3v1034670, Lj2g3v1034670.2, Lj2g3v1058110, Lj2g3v1068790, Lj2g3v1068850, Lj2g3v1068930, Lj2g3v1068940, Lj2g3v1106450, Lj2g3v1155570, Lj2g3v1172490, Lj2g3v1196330, Lj2g3v1241120,
Lj2g3v1277360, Lj2g3v1277370, Lj2g3v1277530, Lj2g3v1277580, Lj2g3v1296280, Lj2g3v1337630, Lj2g3v1378780, Lj2g3v1455070, Lj2g3v1467990, Lj2g3v1468600, Lj2g3v1469640, Lj2g3v1470850, Lj2g3v1470860, Lj2g3v1509530, Lj2g3v1550170, Lj2g3v1550480, Lj2g3v1550490, Lj2g3v1560850, Lj2g3v1561950, Lj2g3v1599840, Lj2g3v1633190, Lj2g3v1647710, Lj2g3v1648070, Lj2g3v1659290, Lj2g3v1659300,
Lj2g3v1659660, Lj2g3v1670860, Lj2g3v1729070, Lj2g3v1925710, Lj2g3v1984630, Lj2g3v1984640, Lj2g3v1984650, Lj2g3v1988650, Lj2g3v1988660, Lj2g3v2001610, Lj2g3v2002100, Lj2g3v2002110, Lj2g3v2002770, Lj2g3v2089770, Lj2g3v2103070, Lj2g3v2161690, Lj2g3v2183230, Lj2g3v2220780, Lj2g3v2220790, Lj2g3v2338450, Lj2g3v2339470, Lj2g3v2365880, Lj2g3v2426070, Lj2g3v2532280, Lj2g3v2573370,
Lj2g3v2624090, Lj2g3v2646160, Lj2g3v2659350, Lj2g3v2760040, Lj2g3v2844820, Lj2g3v2915100, Lj2g3v2915110, Lj2g3v2925120, Lj2g3v2984880, Lj2g3v2985980, Lj2g3v3058560, Lj2g3v3058570, Lj2g3v3069810, Lj2g3v3106290, Lj2g3v3303500, Lj2g3v3303510, Lj2g3v3319060, Lj2g3v3337190, Lj2g3v3337510, Lj2g3v3337750, Lj2g3v3339150, Lj2g3v3339180, Lj2g3v3339190, Lj3g3v0002140, Lj3g3v0042060,
Lj3g3v0105890, Lj3g3v0128220, Lj3g3v0129310, Lj3g3v0139450, Lj3g3v0300640.2, Lj3g3v0336720, Lj3g3v0338900, Lj3g3v0381750, Lj3g3v0382760, Lj3g3v0421670, Lj3g3v0424120, Lj3g3v0428600, Lj3g3v0477990, Lj3g3v0478160, Lj3g3v0663810, Lj3g3v0668960, Lj3g3v0669080, Lj3g3v0679240, Lj3g3v0681750, Lj3g3v0681810, Lj3g3v0744690, Lj3g3v0755040, Lj3g3v0755100, Lj3g3v0755170, Lj3g3v0755210,
Lj3g3v0755670, Lj3g3v0755780, Lj3g3v0797560, Lj3g3v0821240, Lj3g3v0824920, Lj3g3v0938070, Lj3g3v0950580, Lj3g3v0950750, Lj3g3v0951100, Lj3g3v0965630, Lj3g3v0966190, Lj3g3v1101660, Lj3g3v1101670, Lj3g3v1238850, Lj3g3v1297180, Lj3g3v1340280, Lj3g3v1393790, Lj3g3v1441430, Lj3g3v1665640, Lj3g3v1666000, Lj3g3v1666200, Lj3g3v1666220, Lj3g3v1684640, Lj3g3v1739310, Lj3g3v1855650,
Lj3g3v1955710, Lj3g3v1983600, Lj3g3v2054350, Lj3g3v2058580, Lj3g3v2062690, Lj3g3v2317900, Lj3g3v2320630, Lj3g3v2401880, Lj3g3v2442100, Lj3g3v2480960, Lj3g3v2576030, Lj3g3v2576080, Lj3g3v2576080.3, Lj3g3v2576230, Lj3g3v2577210, Lj3g3v2661220, Lj3g3v2661230, Lj3g3v2691750, Lj3g3v2691760, Lj3g3v2692950, Lj3g3v2692960, Lj3g3v2693420, Lj3g3v2737480, Lj3g3v2740680, Lj3g3v2740690,
Lj3g3v2887120, Lj3g3v2887130, Lj3g3v2905160, Lj3g3v2906190, Lj3g3v2907330, Lj3g3v2908390, Lj3g3v2908670, Lj3g3v2926260, Lj3g3v2926330, Lj3g3v2927380, Lj3g3v2928410, Lj3g3v2948650, Lj3g3v2985060, Lj3g3v2987120, Lj3g3v3006200, Lj3g3v3033170, Lj3g3v3056830, Lj3g3v3188410, Lj3g3v3240010.2, Lj3g3v3336100, Lj3g3v3338540, Lj3g3v3338550, Lj3g3v3363580, Lj3g3v3375960, Lj3g3v3476800,
Lj3g3v3486850, Lj3g3v3525980, Lj3g3v3627840, Lj3g3v3639480, Lj3g3v3725500, Lj3g3v3752140, Lj3g3v3752320, Lj3g3v3752330, Lj3g3v3753340, Lj4g3v0037540, Lj4g3v0060690, Lj4g3v0072420, Lj4g3v0073560, Lj4g3v0133560, Lj4g3v0148810, Lj4g3v0166430, Lj4g3v0254390, Lj4g3v0336590, Lj4g3v0336620, Lj4g3v0338140, Lj4g3v0338150, Lj4g3v0338160, Lj4g3v0364550, Lj4g3v0451030, Lj4g3v0462520,
Lj4g3v0462640, Lj4g3v0473170, Lj4g3v0473360, Lj4g3v0473510, Lj4g3v0483830, Lj4g3v0484690, Lj4g3v0486130, Lj4g3v0575050, Lj4g3v0585750, Lj4g3v0620560, Lj4g3v0669820, Lj4g3v0708650, Lj4g3v0708660, Lj4g3v0732800, Lj4g3v0758190, Lj4g3v0816830, Lj4g3v0867470, Lj4g3v0877640, Lj4g3v0985710, Lj4g3v1037680, Lj4g3v1073620, Lj4g3v1154260, Lj4g3v1156590, Lj4g3v1199750, Lj4g3v1199760,
Lj4g3v1273770, Lj4g3v1285010, Lj4g3v1288480, Lj4g3v1314990, Lj4g3v1334910, Lj4g3v1388370, Lj4g3v1389080, Lj4g3v1399960, Lj4g3v1440850, Lj4g3v1514840, Lj4g3v1539410, Lj4g3v1560470, Lj4g3v1720880, Lj4g3v1843650, Lj4g3v1893190, Lj4g3v1983400, Lj4g3v2122850, Lj4g3v2177100, Lj4g3v2214830, Lj4g3v2214880, Lj4g3v2265110, Lj4g3v2265120, Lj4g3v2286030, Lj4g3v2293380, Lj4g3v2400980,
Lj4g3v2422640, Lj4g3v2489550, Lj4g3v2526040, Lj4g3v2528110, Lj4g3v2539190, Lj4g3v2605840, Lj4g3v2605860, Lj4g3v2605950, Lj4g3v2628760, Lj4g3v2666360, Lj4g3v2730340, Lj4g3v2731450, Lj4g3v2753030, Lj4g3v2785650, Lj4g3v2859530, Lj4g3v2860610, Lj4g3v3014390, Lj4g3v3099310, Lj4g3v3114820, Lj5g3v0035490, Lj5g3v0087400, Lj5g3v0108380, Lj5g3v0108390, Lj5g3v0108660, Lj5g3v0196920,
Lj5g3v0290710, Lj5g3v0296230, Lj5g3v0310240, Lj5g3v0402720, Lj5g3v0433700, Lj5g3v0465990, Lj5g3v0528980, Lj5g3v0529080, Lj5g3v0539970, Lj5g3v0540110, Lj5g3v0615480, Lj5g3v0615650, Lj5g3v0615850, Lj5g3v0616380, Lj5g3v0616410, Lj5g3v0627070, Lj5g3v0659780, Lj5g3v0659870, Lj5g3v0670010, Lj5g3v0746950, Lj5g3v0780680, Lj5g3v0780690, Lj5g3v0841220, Lj5g3v0868330, Lj5g3v0875400,
Lj5g3v0878230, Lj5g3v0878240, Lj5g3v0988570, Lj5g3v0988580, Lj5g3v0998690, Lj5g3v1003400, Lj5g3v1003410, Lj5g3v1003980, Lj5g3v1015230, Lj5g3v1015240, Lj5g3v1015380, Lj5g3v1131830, Lj5g3v1131890, Lj5g3v1131900, Lj5g3v1131910, Lj5g3v1174600, Lj5g3v1175620, Lj5g3v1176760, Lj5g3v1177030, Lj5g3v1206600, Lj5g3v1207850, Lj5g3v1207920, Lj5g3v1207940, Lj5g3v1351990, Lj5g3v1353020,
Lj5g3v1415300, Lj5g3v1415380, Lj5g3v1533320, Lj5g3v1533470, Lj5g3v1598560, Lj5g3v1598570, Lj5g3v1602260, Lj5g3v1631040, Lj5g3v1699040, Lj5g3v1727060, Lj5g3v1793540, Lj5g3v1793650, Lj5g3v1875180, Lj5g3v1887290, Lj5g3v1955120, Lj5g3v1955590, Lj5g3v1955630, Lj5g3v1955660, Lj5g3v1955670, Lj5g3v1955790, Lj5g3v1955840, Lj5g3v2013710, Lj5g3v2027130, Lj5g3v2029580, Lj5g3v2045530,
Lj5g3v2058580, Lj5g3v2058590, Lj5g3v2088330, Lj5g3v2099480, Lj5g3v2113500, Lj5g3v2166240, Lj5g3v2179950, Lj5g3v2182250, Lj5g3v2241260, Lj5g3v2244670, Lj5g3v2258500, Lj5g3v2260750, Lj5g3v2290060, Lj5g3v2302510, Lj5g3v2302540, Lj5g3v2302600, Lj5g3v2302620, Lj5g3v2302650, Lj5g3v2302680, Lj5g3v2302690, Lj5g3v2302790, Lj6g3v0000090, Lj6g3v0000100, Lj6g3v0003410, Lj6g3v0014530,
Lj6g3v0056730, Lj6g3v0057930, Lj6g3v0072110, Lj6g3v0144960, Lj6g3v0184480, Lj6g3v0217000, Lj6g3v0217170, Lj6g3v0227340, Lj6g3v0290890, Lj6g3v0364850, Lj6g3v0469650, Lj6g3v0540620, Lj6g3v0574870, Lj6g3v0715590, Lj6g3v0753090.2, Lj6g3v0776060, Lj6g3v0815690, Lj6g3v0819070, Lj6g3v0819080, Lj6g3v0896520, Lj6g3v0896560, Lj6g3v0898620, Lj6g3v0898660, Lj6g3v0920380, Lj6g3v0922040,
Lj6g3v0925590, Lj6g3v1018320, Lj6g3v1018510, Lj6g3v1048900, Lj6g3v1078570, Lj6g3v1089060, Lj6g3v1211620, Lj6g3v1302980, Lj6g3v1319710, Lj6g3v1392530, Lj6g3v1421120, Lj6g3v1491430, Lj6g3v1491470, Lj6g3v1503520, Lj6g3v1675410, Lj6g3v1693470, Lj6g3v1693590, Lj6g3v1693920, Lj6g3v1720570, Lj6g3v1752930, Lj6g3v1786710, Lj6g3v1887870, Lj6g3v1898160, Lj6g3v1898170, Lj6g3v1898190,
Lj6g3v1915740, Lj6g3v1915750, Lj6g3v1918230, Lj6g3v2006090, Lj6g3v2006240, Lj6g3v2006440, Lj6g3v2006450, Lj6g3v2017630, Lj6g3v2056800, Lj6g3v2193640, Lj6g3v2207000, Lj6g3v2207010, Lj6g3v2218740, Lj6g3v2218750, Lj6g3v2218760, Lj6g3v2222130, Lj6g3v2259920, Lj6g3v2274950, Lj6g3v2275160

Targets with a motif in a conserved element (1668):
Lj4g3v0484050, Lj0g3v0051119, Lj0g3v0314659, Lj1g3v2811580, Lj0g3v0348469, Lj0g3v0329149, Lj6g3v2258870, Lj1g3v4692910, Lj5g3v1575190, Lj0g3v0346459, Lj0g3v0315439, Lj0g3v0338949, Lj4g3v1876850, Lj5g3v2259680, Lj0g3v0301919, Lj3g3v0338910, Lj0g3v0310449, Lj4g3v1697590, Lj2g3v3072940, Lj1g3v1733460, Lj0g3v0026659, Lj2g3v0677960, Lj0g3v0314709, Lj0g3v0306749, Lj1g3v0096370,
Lj0g3v0329779, Lj0g3v0344059, Lj0g3v0353339, Lj0g3v0101029, Lj0g3v0339389, Lj3g3v2995690, Lj0g3v0335869, Lj0g3v0335789, Lj0g3v0240209, Lj0g3v0348539, Lj4g3v2140120, Lj2g3v2002360, Lj0g3v0306389, Lj4g3v0654260, Lj2g3v0795750, Lj1g3v2975980, Lj3g3v2736240, Lj0g3v0084769, Lj2g3v2171700, Lj0g3v0301209, Lj6g3v1302940, Lj0g3v0294459, Lj1g3v4753080, Lj0g3v0106989, Lj6g3v2258880,
Lj0g3v0338439, Lj0g3v0355669, Lj0g3v0154969, Lj4g3v0213400, Lj5g3v0642700, Lj3g3v0273620, Lj0g3v0226229, Lj0g3v0329329, Lj0g3v0077219, Lj5g3v1927350, Lj5g3v0422430, Lj0g3v0293369, Lj0g3v0270439, Lj0g3v0301199, Lj0g3v0304779, Lj0g3v0109049, Lj1g3v4714120, Lj1g3v2983440, Lj0g3v0329789, Lj0g3v0281329, Lj0g3v0316789, Lj0g3v0353729, Lj0g3v0283469, Lj1g3v1303730, Lj0g3v0309029,
Lj0g3v0324989, Lj1g3v1032210, Lj0g3v0304369, Lj0g3v0350699, Lj1g3v4578560, Lj1g3v0295860, Lj0g3v0300489, Lj2g3v1890950, Lj0g3v0319819, Lj0g3v0309259, Lj3g3v2735060, Lj0g3v0328209, Lj0g3v0304399, Lj0g3v0344209, Lj5g3v0105980, Lj2g3v1509500, Lj0g3v0028819, Lj0g3v0268089.3, Lj0g3v0334779, Lj0g3v0212409, Lj4g3v0473780, Lj1g3v3892430, Lj0g3v0119049, Lj0g3v0022069, Lj0g3v0296139,
Lj4g3v0072300, Lj0g3v0323579, Lj0g3v0360089, Lj0g3v0326639, Lj0g3v0333779, Lj0g3v0028799, Lj0g3v0312789, Lj4g3v1330670, Lj1g3v3892330, Lj0g3v0361359, Lj4g3v3115040, Lj0g3v0327319, Lj3g3v2737440, Lj0g3v0304009, Lj1g3v1651330, Lj0g3v0321229, Lj0g3v0313049, Lj2g3v3059730, Lj0g3v0356919, Lj4g3v3114060, Lj0g3v0177449, Lj0g3v0344419, Lj1g3v3833830, Lj0g3v0331499, Lj1g3v1018990,
Lj6g3v1415830, Lj1g3v0095100, Lj2g3v1659410, Lj5g3v0308950, Lj0g3v0364129, Lj5g3v2029420, Lj3g3v0718720, Lj0g3v0064029, Lj3g3v1011070, Lj1g3v3642070, Lj0g3v0027179, Lj0g3v0349339, Lj0g3v0304529, Lj1g3v0095080, Lj4g3v0959990, Lj0g3v0292009, Lj0g3v0344689, Lj0g3v0330159, Lj0g3v0081359, Lj5g3v1453360, Lj0g3v0025579, Lj0g3v0323209, Lj0g3v0310569, Lj0g3v0215399, Lj2g3v0534710,
Lj0g3v0076139, Lj1g3v4093410, Lj1g3v3021090, Lj1g3v0261810, Lj2g3v1877700, Lj4g3v0109440, Lj6g3v1302890, Lj5g3v1014570, Lj0g3v0318599, Lj0g3v0206599, Lj0g3v0312009, Lj0g3v0358109, Lj0g3v0337319, Lj0g3v0355559, Lj2g3v3121030, Lj6g3v0484060, Lj0g3v0324479, Lj0g3v0109839, Lj5g3v1701500, Lj1g3v3443790, Lj0g3v0104129, Lj0g3v0292309, Lj0g3v0300029, Lj0g3v0244169, Lj2g3v1877680,
Lj0g3v0331019, Lj6g3v2192150, Lj0g3v0357819, Lj0g3v0026199, Lj0g3v0020889, Lj0g3v0293949, Lj2g3v2904560, Lj0g3v0328579, Lj0g3v0301799, Lj0g3v0357209, Lj0g3v0297899, Lj0g3v0132549, Lj4g3v1788170, Lj5g3v1275060, Lj0g3v0298439, Lj5g3v1769400, Lj2g3v1929900, Lj0g3v0081319, Lj4g3v2716940, Lj0g3v0217489, Lj0g3v0300989, Lj0g3v0213119, Lj4g3v0879150, Lj0g3v0025589, Lj3g3v3568280,
Lj0g3v0311849, Lj2g3v0690300, Lj0g3v0169149, Lj2g3v1768680, Lj1g3v4957680, Lj0g3v0033069, Lj1g3v0786170, Lj0g3v0064199, Lj5g3v0473560, Lj4g3v2376260, Lj0g3v0358149, Lj2g3v1612050, Lj0g3v0108879, Lj0g3v0317149, Lj0g3v0326849, Lj0g3v0332779, Lj0g3v0343059, Lj0g3v0324829, Lj0g3v0170179, Lj4g3v3014660, Lj2g3v3184230, Lj2g3v2472500, Lj0g3v0296569, Lj0g3v0300219, Lj0g3v0189289,
Lj0g3v0330729, Lj0g3v0345799, Lj0g3v0332369, Lj0g3v0337529, Lj3g3v1113010, Lj0g3v0357699, Lj0g3v0177589, Lj0g3v0336559, Lj1g3v3704970, Lj0g3v0027879, Lj4g3v1153010, Lj0g3v0362849, Lj6g3v1693350, Lj1g3v4955400, Lj4g3v0684220, Lj0g3v0311279, Lj0g3v0343449, Lj3g3v1295710, Lj0g3v0038539, Lj0g3v0358539, Lj0g3v0334869, Lj4g3v1273640, Lj0g3v0309139, Lj0g3v0319479, Lj2g3v2647220,
Lj0g3v0338739, Lj2g3v2124910, Lj0g3v0354869, Lj0g3v0356859, Lj0g3v0355069, Lj3g3v2723700, Lj1g3v1816610, Lj0g3v0362249, Lj0g3v0328549, Lj0g3v0307629, Lj0g3v0283479, Lj0g3v0068279, Lj0g3v0233849, Lj0g3v0108949, Lj0g3v0359289, Lj4g3v3110660, Lj0g3v0138569, Lj0g3v0345669, Lj5g3v1697850, Lj0g3v0111529, Lj0g3v0301489, Lj0g3v0302969, Lj2g3v2315190, Lj0g3v0355819, Lj1g3v4717250
